Inositol phosphate metabolism in Neisseria subflava NJ9703
Subsystem of AGORA2 Neisseria subflava NJ9703, a genome-scale metabolic model of Neisseria subflava NJ9703, version 2.01. It holds 3 reactions and 2 genes.
Reactions are grouped by the subsystem they have in other AGORA2 strains.

1. Myo-Inositol 1-Phosphatase, EC 3.1.3.25
   Water + 1D-myo-inositol 1-phosphate(2-) -> myo-inositol + hydrogenphosphate  (cytoplasm)
   Genes: g.2187.peg.249 or g.2187.peg.1280

2. Myo-Inositol 3-Phosphatase, EC 3.1.3.25
   Water + 1D-myo-inositol 3-phosphate(2-) -> myo-inositol + hydrogenphosphate  (cytoplasm)
   Genes: g.2187.peg.249 or g.2187.peg.1280

3. Myo-Inositol 4-Phosphatase, EC 3.1.3.25
   Water + 1D-myo-inositol 4-phosphate(2-) -> myo-inositol + hydrogenphosphate  (cytoplasm)
   Genes: g.2187.peg.1280 or g.2187.peg.249

Genes: g.2187.peg.249, g.2187.peg.1280